One subsystem of AGORA2 Hafnia alvei BIDMC 31, a genome-scale metabolic model of Hafnia alvei BIDMC 31, version 2.01: 17 reactions and 16 genes.
Reactions are grouped by the subsystem they have in other AGORA2 strains.

1. Cytosine Deaminase, EC 3.5.4.1
   cytosine + H2O + H+ => Ammonium + uracil  (cytoplasm)
   Genes: g.209992.CDS.2660 or g.209992.CDS.985 or g.209992.CDS.3838

2. Pyrimidine-Nucleoside Phosphorylase (Uracil), EC 2.4.2.2, 2.4.2.3
   phosphate + Uridine <=> alpha-D-Ribose 1-phosphate + uracil  (cytoplasm)
   Genes: g.209992.CDS.4619

3. dCTP aminohydrolase (dUMP-forming)
   dCTP + 2 H2O => dUMP + Ammonium + Diphosphate  (cytoplasm)
   Genes: g.209992.CDS.2075

4. 5-Nucleotidase (dUMP), EC 3.1.3.5, 3.1.3.89
   dUMP + H2O => Deoxyuridine + phosphate  (cytoplasm)
   Genes: g.209992.CDS.148 or g.209992.CDS.4529 or g.209992.CDS.3923

5. Dihydropyrimidinase (5, 6-Dihydrouracil), EC 3.5.2.2
   5,6-dihydrouracil + H2O => N-carbamoyl-beta-alaninate + H+  (cytoplasm)
   Genes: g.209992.CDS.1978

6. B-Ureidopropionase, EC 3.5.1.6
   N-carbamoyl-beta-alaninate + H2O + 2 H+ => beta-alanine + CO2 + Ammonium  (cytoplasm)
   Genes: g.209992.CDS.1615 or g.209992.CDS.342 or g.209992.CDS.1205

7. Dihydropyrimidinase (Dihydrothymine), EC 3.5.2.2
   5,6-dihydrothymine + H2O => 3-Ureidoisobutyrate + H+  (cytoplasm)
   Genes: g.209992.CDS.1978

8. Beta-Ureidopropionase (D-3-Amino-Isobutanoate Forming)
   3-Ureidoisobutyrate + H2O + 2 H+ => D-3-Amino-isobutanoate + CO2 + Ammonium  (cytoplasm)
   Genes: g.209992.CDS.1615 or g.209992.CDS.1205 or g.209992.CDS.342

9. DUTP Diphosphatase, EC 3.6.1.-, 3.6.1.23, 3.6.1.9
   dUTP + H2O => dUMP + H+ + Diphosphate  (cytoplasm)
   Genes: g.209992.CDS.4337 or g.209992.CDS.3403

10. 5-Methylcytosine aminohydrolase, EC 3.5.4.1
   5-Methylcytosine + H2O + H+ => Ammonium + Thymine  (cytoplasm)
   Genes: g.209992.CDS.2660 or g.209992.CDS.985 or g.209992.CDS.3838

11. Thymidine Phosphorylase, EC 2.4.2.2, 2.4.2.4
   phosphate + Thymidine <=> 2-Deoxy-D-ribose 1-phosphate + Thymine  (cytoplasm)
   Genes: g.209992.CDS.363

12. 5-Nucleotidase (UMP), EC 3.1.3.5
   H2O + UMP => phosphate + Uridine  (cytoplasm)
   Genes: g.209992.CDS.4529 or g.209992.CDS.148

13. 5-Nucleotidase (dCMP), EC 3.1.3.5, 3.1.3.89
   dCMP + H2O => Deoxycytidine + phosphate  (cytoplasm)
   Genes: g.209992.CDS.148 or g.209992.CDS.4529

14. Deoxycytidine Deaminase, EC 3.5.4.5
   Deoxycytidine + H2O + H+ => Deoxyuridine + Ammonium  (cytoplasm)
   Genes: g.209992.CDS.2075 or g.209992.CDS.613

15. 5-Nucleotidase (CMP), EC 3.1.3.5, 3.1.3.91
   CMP + H2O => Cytidine + phosphate  (cytoplasm)
   Genes: g.209992.CDS.4529 or g.209992.CDS.148

16. Cytidine Deaminase, EC 3.5.4.5
   Cytidine + H2O + H+ => Ammonium + Uridine  (cytoplasm)
   Genes: g.209992.CDS.2075 or g.209992.CDS.613

17. 5-Nucleotidase (dTMP), EC 3.1.3.35, 3.1.3.5, 3.1.3.89
   dTMP + H2O => phosphate + Thymidine  (cytoplasm)
   Genes: g.209992.CDS.148 or g.209992.CDS.4529

Subsystem: Pyrimidine catabolism